Organism: Oryza glumaepatula
Source: PlantRegMap (part 6 of 6)
Method: promoter scan with the factor's binding motif, no further support

Genes with the motif in their promoter, continued:
OGLUM10G02410 OGLUM10G02430 OGLUM10G02440 OGLUM10G02450 OGLUM10G02510 OGLUM10G02520 OGLUM10G02540 OGLUM10G02580 OGLUM10G02620 OGLUM10G02630 OGLUM10G02650 OGLUM10G02670 OGLUM10G02700 OGLUM10G02710 OGLUM10G02720 OGLUM10G02750 OGLUM10G02800 OGLUM10G02830 OGLUM10G02850 OGLUM10G02910 OGLUM10G02920 OGLUM10G02940 OGLUM10G02980 OGLUM10G02990 OGLUM10G03000
OGLUM10G03020 OGLUM10G03040 OGLUM10G03080 OGLUM10G03110 OGLUM10G03120 OGLUM10G03140 OGLUM10G03180 OGLUM10G03190 OGLUM10G03230 OGLUM10G03240 OGLUM10G03330 OGLUM10G03420 OGLUM10G03450 OGLUM10G03510 OGLUM10G03560 OGLUM10G03580 OGLUM10G03590 OGLUM10G03620 OGLUM10G03630 OGLUM10G03640 OGLUM10G03650 OGLUM10G03660 OGLUM10G03690 OGLUM10G03700 OGLUM10G03720
OGLUM10G03740 OGLUM10G03780 OGLUM10G03860 OGLUM10G04010 OGLUM10G04020 OGLUM10G04090 OGLUM10G04100 OGLUM10G04110 OGLUM10G04120 OGLUM10G04150 OGLUM10G04170 OGLUM10G04180 OGLUM10G04200 OGLUM10G04210 OGLUM10G04220 OGLUM10G04240 OGLUM10G04250 OGLUM10G04270 OGLUM10G04330 OGLUM10G04380 OGLUM10G04550 OGLUM10G04570 OGLUM10G04630 OGLUM10G04710 OGLUM10G04740
OGLUM10G04840 OGLUM10G04890 OGLUM10G04930 OGLUM10G04980 OGLUM10G05020 OGLUM10G05060 OGLUM10G05080 OGLUM10G05160 OGLUM10G05210 OGLUM10G05230 OGLUM10G05240 OGLUM10G05290 OGLUM10G05310 OGLUM10G05330 OGLUM10G05390 OGLUM10G05440 OGLUM10G05450 OGLUM10G05460 OGLUM10G05540 OGLUM10G05550 OGLUM10G05600 OGLUM10G05640 OGLUM10G05730 OGLUM10G05740 OGLUM10G05770
OGLUM10G05780 OGLUM10G05790 OGLUM10G05830 OGLUM10G05930 OGLUM10G05940 OGLUM10G05980 OGLUM10G06030 OGLUM10G06070 OGLUM10G06260 OGLUM10G06270 OGLUM10G06280 OGLUM10G06320 OGLUM10G06410 OGLUM10G06420 OGLUM10G06470 OGLUM10G06510 OGLUM10G06530 OGLUM10G06580 OGLUM10G06620 OGLUM10G06670 OGLUM10G06680 OGLUM10G06700 OGLUM10G06710 OGLUM10G06810 OGLUM10G06900
OGLUM10G06940 OGLUM10G07030 OGLUM10G07040 OGLUM10G07050 OGLUM10G07120 OGLUM10G07210 OGLUM10G07260 OGLUM10G07300 OGLUM10G07350 OGLUM10G07390 OGLUM10G07420 OGLUM10G07460 OGLUM10G07470 OGLUM10G07490 OGLUM10G07510 OGLUM10G07540 OGLUM10G07550 OGLUM10G07560 OGLUM10G07570 OGLUM10G07580 OGLUM10G07600 OGLUM10G07610 OGLUM10G07630 OGLUM10G07690 OGLUM10G07800
OGLUM10G07810 OGLUM10G07880 OGLUM10G07900 OGLUM10G07930 OGLUM10G07950 OGLUM10G07960 OGLUM10G08000 OGLUM10G08010 OGLUM10G08020 OGLUM10G08030 OGLUM10G08040 OGLUM10G08060 OGLUM10G08080 OGLUM10G08100 OGLUM10G08130 OGLUM10G08140 OGLUM10G08160 OGLUM10G08170 OGLUM10G08250 OGLUM10G08290 OGLUM10G08320 OGLUM10G08330 OGLUM10G08340 OGLUM10G08360 OGLUM10G08420
OGLUM10G08430 OGLUM10G08450 OGLUM10G08460 OGLUM10G08470 OGLUM10G08480 OGLUM10G08500 OGLUM10G08510 OGLUM10G08520 OGLUM10G08540 OGLUM10G08600 OGLUM10G08650 OGLUM10G08670 OGLUM10G08690 OGLUM10G08700 OGLUM10G08710 OGLUM10G08720 OGLUM10G08730 OGLUM10G08740 OGLUM10G08760 OGLUM10G08860 OGLUM10G08870 OGLUM10G08890 OGLUM10G08900 OGLUM10G08910 OGLUM10G08930
OGLUM10G08940 OGLUM10G08950 OGLUM10G08960 OGLUM10G08990 OGLUM10G09020 OGLUM10G09030 OGLUM10G09040 OGLUM10G09170 OGLUM10G09200 OGLUM10G09220 OGLUM10G09260 OGLUM10G09290 OGLUM10G09330 OGLUM10G09340 OGLUM10G09350 OGLUM10G09360 OGLUM10G09440 OGLUM10G09480 OGLUM10G09490 OGLUM10G09550 OGLUM10G09560 OGLUM10G09570 OGLUM10G09600 OGLUM10G09610 OGLUM10G09620
OGLUM10G09630 OGLUM10G09640 OGLUM10G09670 OGLUM10G09680 OGLUM10G09730 OGLUM10G09740 OGLUM10G09760 OGLUM10G09790 OGLUM10G09800 OGLUM10G09830 OGLUM10G09870 OGLUM10G09960 OGLUM10G09980 OGLUM10G09990 OGLUM10G10000 OGLUM10G10030 OGLUM10G10060 OGLUM10G10100 OGLUM10G10110 OGLUM10G10120 OGLUM10G10130 OGLUM10G10140 OGLUM10G10150 OGLUM10G10200 OGLUM10G10370
OGLUM10G10390 OGLUM10G10440 OGLUM10G10450 OGLUM10G10460 OGLUM10G10470 OGLUM10G10490 OGLUM10G10500 OGLUM10G10530 OGLUM10G10570 OGLUM10G10580 OGLUM10G10620 OGLUM10G10630 OGLUM10G10670 OGLUM10G10680 OGLUM10G10700 OGLUM10G10710 OGLUM10G10790 OGLUM10G10850 OGLUM10G10950 OGLUM10G10960 OGLUM10G10970 OGLUM10G10980 OGLUM10G10990 OGLUM10G11000 OGLUM10G11010
OGLUM10G11060 OGLUM10G11070 OGLUM10G11080 OGLUM10G11120 OGLUM10G11150 OGLUM10G11170 OGLUM10G11250 OGLUM10G11280 OGLUM10G11290 OGLUM10G11320 OGLUM10G11330 OGLUM10G11350 OGLUM10G11390 OGLUM10G11430 OGLUM10G11500 OGLUM10G11520 OGLUM10G11650 OGLUM10G11670 OGLUM10G11860 OGLUM10G11890 OGLUM10G11920 OGLUM10G11930 OGLUM10G11940 OGLUM10G11950 OGLUM10G11960
OGLUM10G11970 OGLUM10G11980 OGLUM10G12030 OGLUM10G12070 OGLUM10G12080 OGLUM10G12090 OGLUM10G12100 OGLUM10G12110 OGLUM10G12120 OGLUM10G12180 OGLUM10G12190 OGLUM10G12200 OGLUM10G12220 OGLUM10G12250 OGLUM10G12260 OGLUM10G12270 OGLUM10G12300 OGLUM10G12310 OGLUM10G12340 OGLUM10G12360 OGLUM10G12380 OGLUM10G12410 OGLUM10G12420 OGLUM10G12440 OGLUM10G12450
OGLUM10G12470 OGLUM10G12490 OGLUM10G12560 OGLUM10G12580 OGLUM10G12630 OGLUM10G12640 OGLUM10G12650 OGLUM10G12660 OGLUM10G12690 OGLUM10G12730 OGLUM10G12740 OGLUM10G12810 OGLUM10G12860 OGLUM10G12870 OGLUM10G12910 OGLUM10G12960 OGLUM10G12970 OGLUM10G13000 OGLUM10G13060 OGLUM10G13070 OGLUM10G13080 OGLUM10G13110 OGLUM10G13250 OGLUM10G13260 OGLUM10G13270
OGLUM10G13310 OGLUM10G13320 OGLUM10G13370 OGLUM10G13410 OGLUM10G13480 OGLUM10G13520 OGLUM10G13570 OGLUM10G13580 OGLUM10G13590 OGLUM10G13630 OGLUM10G13640 OGLUM10G13660 OGLUM10G13680 OGLUM10G13690 OGLUM10G13700 OGLUM10G13730 OGLUM10G13740 OGLUM10G13760 OGLUM10G13770 OGLUM10G13790 OGLUM10G13810 OGLUM10G13870 OGLUM10G13890 OGLUM10G13930 OGLUM10G13950
OGLUM10G13960 OGLUM10G14080 OGLUM10G14090 OGLUM10G14100 OGLUM10G14150 OGLUM10G14190 OGLUM10G14200 OGLUM10G14220 OGLUM10G14230 OGLUM10G14290 OGLUM10G14300 OGLUM10G14320 OGLUM10G14340 OGLUM10G14350 OGLUM10G14400 OGLUM10G14450 OGLUM10G14470 OGLUM10G14520 OGLUM10G14550 OGLUM10G14590 OGLUM10G14620 OGLUM10G14710 OGLUM10G14720 OGLUM10G14740 OGLUM10G14760
OGLUM10G14780 OGLUM10G14790 OGLUM10G14800 OGLUM10G14840 OGLUM10G14860 OGLUM10G14870 OGLUM10G14890 OGLUM10G14910 OGLUM10G14920 OGLUM10G14930 OGLUM10G14940 OGLUM10G14950 OGLUM10G14960 OGLUM10G14980 OGLUM10G15010 OGLUM10G15020 OGLUM10G15030 OGLUM10G15060 OGLUM10G15070 OGLUM10G15080 OGLUM10G15100 OGLUM10G15110 OGLUM10G15120 OGLUM10G15130 OGLUM10G15140
OGLUM10G15160 OGLUM10G15170 OGLUM10G15180 OGLUM10G15200 OGLUM10G15230 OGLUM10G15240 OGLUM10G15280 OGLUM10G15330 OGLUM10G15340 OGLUM10G15410 OGLUM10G15490 OGLUM10G15520 OGLUM10G15530 OGLUM10G15570 OGLUM10G15580 OGLUM10G15590 OGLUM10G15600 OGLUM10G15610 OGLUM10G15620 OGLUM10G15650 OGLUM10G15690 OGLUM10G15730 OGLUM10G15740 OGLUM10G15790 OGLUM10G15800
OGLUM10G15810 OGLUM10G15830 OGLUM10G15840 OGLUM10G15880 OGLUM10G15890 OGLUM10G15940 OGLUM10G15950 OGLUM10G15970 OGLUM10G15980 OGLUM10G16010 OGLUM10G16060 OGLUM10G16080 OGLUM10G16170 OGLUM10G16180 OGLUM10G16190 OGLUM10G16200 OGLUM10G16210 OGLUM10G16230 OGLUM10G16250 OGLUM10G16330 OGLUM10G16380 OGLUM10G16470 OGLUM10G16540 OGLUM10G16580 OGLUM10G16610
OGLUM10G16650 OGLUM10G16660 OGLUM10G16680 OGLUM10G16740 OGLUM10G16750 OGLUM10G16780 OGLUM10G16790 OGLUM10G16860 OGLUM10G16900 OGLUM10G16950 OGLUM10G16970 OGLUM10G16980 OGLUM10G17040 OGLUM10G17070 OGLUM10G17080 OGLUM10G17160 OGLUM10G17200 OGLUM10G17230 OGLUM10G17250 OGLUM10G17260 OGLUM10G17310 OGLUM10G17350 OGLUM10G17360 OGLUM10G17370 OGLUM10G17460
OGLUM10G17520 OGLUM10G17530 OGLUM10G17600 OGLUM10G17650 OGLUM10G17670 OGLUM10G17720 OGLUM10G17730 OGLUM10G17740 OGLUM10G17750 OGLUM10G17770 OGLUM10G17830 OGLUM10G17840 OGLUM10G17870 OGLUM10G17890 OGLUM10G17920 OGLUM10G17930 OGLUM10G17940 OGLUM10G17960 OGLUM10G17980 OGLUM10G17990 OGLUM10G18000 OGLUM10G18010 OGLUM10G18030 OGLUM10G18040 OGLUM10G18100
OGLUM10G18130 OGLUM10G18160 OGLUM10G18180 OGLUM10G18200 OGLUM10G18210 OGLUM10G18230 OGLUM10G18250 OGLUM10G18300 OGLUM10G18320 OGLUM10G18370 OGLUM10G18410 OGLUM10G18430 OGLUM10G18460 OGLUM10G18510 OGLUM10G18520 OGLUM10G18530 OGLUM10G18540 OGLUM10G18620 OGLUM10G18630 OGLUM10G18640 OGLUM10G18670 OGLUM10G18680 OGLUM10G18690 OGLUM10G18700 OGLUM10G18720
OGLUM10G18730 OGLUM10G18740 OGLUM10G18750 OGLUM10G18780 OGLUM10G18790 OGLUM10G18850 OGLUM10G18860 OGLUM10G18870 OGLUM10G18880 OGLUM10G18910 OGLUM10G18930 OGLUM10G18940 OGLUM10G18970 OGLUM10G19020 OGLUM10G19040 OGLUM10G19080 OGLUM10G19090 OGLUM10G19110 OGLUM10G19130 OGLUM10G19170 OGLUM10G19190 OGLUM10G19340 OGLUM10G19390 OGLUM10G19420 OGLUM10G19430
OGLUM10G19440 OGLUM10G19450 OGLUM10G19480 OGLUM10G19490 OGLUM10G19500 OGLUM10G19520 OGLUM10G19590 OGLUM10G19610 OGLUM10G19660 OGLUM10G19670 OGLUM10G19680 OGLUM10G19690 OGLUM10G19710 OGLUM10G19720 OGLUM10G19780 OGLUM10G19800 OGLUM10G19810 OGLUM10G19860 OGLUM10G19920 OGLUM10G19930 OGLUM10G19940 OGLUM10G20000 OGLUM11G00010 OGLUM11G00040 OGLUM11G00050
OGLUM11G00070 OGLUM11G00090 OGLUM11G00130 OGLUM11G00200 OGLUM11G00240 OGLUM11G00270 OGLUM11G00290 OGLUM11G00320 OGLUM11G00380 OGLUM11G00430 OGLUM11G00450 OGLUM11G00540 OGLUM11G00580 OGLUM11G00590 OGLUM11G00640 OGLUM11G00650 OGLUM11G00690 OGLUM11G00720 OGLUM11G00760 OGLUM11G00790 OGLUM11G00800 OGLUM11G00840 OGLUM11G00900 OGLUM11G00910 OGLUM11G00920
OGLUM11G00970 OGLUM11G01020 OGLUM11G01030 OGLUM11G01060 OGLUM11G01120 OGLUM11G01200 OGLUM11G01260 OGLUM11G01270 OGLUM11G01280 OGLUM11G01390 OGLUM11G01400 OGLUM11G01410 OGLUM11G01420 OGLUM11G01540 OGLUM11G01550 OGLUM11G01560 OGLUM11G01600 OGLUM11G01690 OGLUM11G01730 OGLUM11G01780 OGLUM11G01790 OGLUM11G01810 OGLUM11G01840 OGLUM11G01880 OGLUM11G01890
OGLUM11G01900 OGLUM11G01940 OGLUM11G01950 OGLUM11G01980 OGLUM11G02030 OGLUM11G02070 OGLUM11G02080 OGLUM11G02120 OGLUM11G02130 OGLUM11G02190 OGLUM11G02260 OGLUM11G02280 OGLUM11G02290 OGLUM11G02350 OGLUM11G02420 OGLUM11G02520 OGLUM11G02570 OGLUM11G02590 OGLUM11G02610 OGLUM11G02670 OGLUM11G02680 OGLUM11G02740 OGLUM11G02760 OGLUM11G02790 OGLUM11G02800
OGLUM11G02860 OGLUM11G02910 OGLUM11G02920 OGLUM11G02950 OGLUM11G02960 OGLUM11G02970 OGLUM11G02980 OGLUM11G02990 OGLUM11G03010 OGLUM11G03030 OGLUM11G03070 OGLUM11G03130 OGLUM11G03140 OGLUM11G03150 OGLUM11G03190 OGLUM11G03200 OGLUM11G03210 OGLUM11G03220 OGLUM11G03230 OGLUM11G03270 OGLUM11G03280 OGLUM11G03290 OGLUM11G03300 OGLUM11G03330 OGLUM11G03410
OGLUM11G03440 OGLUM11G03450 OGLUM11G03460 OGLUM11G03470 OGLUM11G03500 OGLUM11G03530 OGLUM11G03540 OGLUM11G03550 OGLUM11G03560 OGLUM11G03570 OGLUM11G03600 OGLUM11G03610 OGLUM11G03630 OGLUM11G03660 OGLUM11G03700 OGLUM11G03720 OGLUM11G03730 OGLUM11G03750 OGLUM11G03760 OGLUM11G03770 OGLUM11G03850 OGLUM11G03860 OGLUM11G03900 OGLUM11G03920 OGLUM11G03930
OGLUM11G03950 OGLUM11G03960 OGLUM11G04040 OGLUM11G04050 OGLUM11G04070 OGLUM11G04080 OGLUM11G04170 OGLUM11G04210 OGLUM11G04230 OGLUM11G04240 OGLUM11G04280 OGLUM11G04410 OGLUM11G04470 OGLUM11G04480 OGLUM11G04490 OGLUM11G04520 OGLUM11G04540 OGLUM11G04550 OGLUM11G04560 OGLUM11G04570 OGLUM11G04590 OGLUM11G04600 OGLUM11G04620 OGLUM11G04630 OGLUM11G04640
OGLUM11G04670 OGLUM11G04680 OGLUM11G04690 OGLUM11G04700 OGLUM11G04800 OGLUM11G04820 OGLUM11G04830 OGLUM11G04900 OGLUM11G04910 OGLUM11G04980 OGLUM11G04990 OGLUM11G05050 OGLUM11G05070 OGLUM11G05080 OGLUM11G05140 OGLUM11G05150 OGLUM11G05180 OGLUM11G05230 OGLUM11G05270 OGLUM11G05280 OGLUM11G05330 OGLUM11G05340 OGLUM11G05440 OGLUM11G05480 OGLUM11G05490
OGLUM11G05510 OGLUM11G05520 OGLUM11G05570 OGLUM11G05620 OGLUM11G05640 OGLUM11G05670 OGLUM11G05680 OGLUM11G05740 OGLUM11G05780 OGLUM11G05810 OGLUM11G05840 OGLUM11G05870 OGLUM11G05900 OGLUM11G06010 OGLUM11G06030 OGLUM11G06040 OGLUM11G06050 OGLUM11G06100 OGLUM11G06110 OGLUM11G06170 OGLUM11G06220 OGLUM11G06270 OGLUM11G06380 OGLUM11G06420 OGLUM11G06480
OGLUM11G06520 OGLUM11G06530 OGLUM11G06550 OGLUM11G06560 OGLUM11G06590 OGLUM11G06660 OGLUM11G06710 OGLUM11G06750 OGLUM11G06770 OGLUM11G06780 OGLUM11G06820 OGLUM11G06830 OGLUM11G06940 OGLUM11G06950 OGLUM11G06960 OGLUM11G06980 OGLUM11G07030 OGLUM11G07190 OGLUM11G07270 OGLUM11G07310 OGLUM11G07350 OGLUM11G07420 OGLUM11G07430 OGLUM11G07480 OGLUM11G07490
OGLUM11G07510 OGLUM11G07530 OGLUM11G07560 OGLUM11G07580 OGLUM11G07600 OGLUM11G07610 OGLUM11G07670 OGLUM11G07700 OGLUM11G07740 OGLUM11G07750 OGLUM11G07790 OGLUM11G07800 OGLUM11G07810 OGLUM11G07870 OGLUM11G07890 OGLUM11G07900 OGLUM11G07910 OGLUM11G07920 OGLUM11G07930 OGLUM11G07940 OGLUM11G08010 OGLUM11G08020 OGLUM11G08040 OGLUM11G08090 OGLUM11G08100
OGLUM11G08110 OGLUM11G08170 OGLUM11G08180 OGLUM11G08200 OGLUM11G08210 OGLUM11G08290 OGLUM11G08310 OGLUM11G08320 OGLUM11G08330 OGLUM11G08350 OGLUM11G08430 OGLUM11G08440 OGLUM11G08500 OGLUM11G08550 OGLUM11G08560 OGLUM11G08600 OGLUM11G08720 OGLUM11G08730 OGLUM11G08770 OGLUM11G08790 OGLUM11G08800 OGLUM11G08810 OGLUM11G08820 OGLUM11G08840 OGLUM11G08860
OGLUM11G08880 OGLUM11G08930 OGLUM11G08980 OGLUM11G09020 OGLUM11G09040 OGLUM11G09100 OGLUM11G09130 OGLUM11G09180 OGLUM11G09200 OGLUM11G09250 OGLUM11G09290 OGLUM11G09310 OGLUM11G09390 OGLUM11G09520 OGLUM11G09570 OGLUM11G09600 OGLUM11G09620 OGLUM11G09630 OGLUM11G09710 OGLUM11G09720 OGLUM11G09860 OGLUM11G09900 OGLUM11G09910 OGLUM11G09920 OGLUM11G09960
OGLUM11G09980 OGLUM11G10050 OGLUM11G10090 OGLUM11G10100 OGLUM11G10130 OGLUM11G10170 OGLUM11G10180 OGLUM11G10190 OGLUM11G10250 OGLUM11G10300 OGLUM11G10310 OGLUM11G10340 OGLUM11G10370 OGLUM11G10420 OGLUM11G10430 OGLUM11G10470 OGLUM11G10510 OGLUM11G10520 OGLUM11G10550 OGLUM11G10600 OGLUM11G10620 OGLUM11G10730 OGLUM11G10740 OGLUM11G10910 OGLUM11G10960
OGLUM11G11020 OGLUM11G11030 OGLUM11G11040 OGLUM11G11050 OGLUM11G11060 OGLUM11G11090 OGLUM11G11100 OGLUM11G11150 OGLUM11G11240 OGLUM11G11330 OGLUM11G11450 OGLUM11G11480 OGLUM11G11500 OGLUM11G11510 OGLUM11G11560 OGLUM11G11630 OGLUM11G11650 OGLUM11G11740 OGLUM11G11760 OGLUM11G11780 OGLUM11G11830 OGLUM11G11840 OGLUM11G11880 OGLUM11G11910 OGLUM11G11990
OGLUM11G12000 OGLUM11G12080 OGLUM11G12110 OGLUM11G12120 OGLUM11G12140 OGLUM11G12180 OGLUM11G12190 OGLUM11G12200 OGLUM11G12340 OGLUM11G12350 OGLUM11G12360 OGLUM11G12370 OGLUM11G12380 OGLUM11G12390 OGLUM11G12420 OGLUM11G12470 OGLUM11G12480 OGLUM11G12550 OGLUM11G12560 OGLUM11G12570 OGLUM11G12580 OGLUM11G12590 OGLUM11G12650 OGLUM11G12670 OGLUM11G12740
OGLUM11G12770 OGLUM11G12780 OGLUM11G12790 OGLUM11G12860 OGLUM11G12920 OGLUM11G12940 OGLUM11G12950 OGLUM11G12960 OGLUM11G12980 OGLUM11G13010 OGLUM11G13060 OGLUM11G13090 OGLUM11G13100 OGLUM11G13120 OGLUM11G13130 OGLUM11G13170 OGLUM11G13190 OGLUM11G13200 OGLUM11G13210 OGLUM11G13220 OGLUM11G13230 OGLUM11G13240 OGLUM11G13250 OGLUM11G13260 OGLUM11G13280
OGLUM11G13290 OGLUM11G13310 OGLUM11G13320 OGLUM11G13340 OGLUM11G13370 OGLUM11G13410 OGLUM11G13420 OGLUM11G13690 OGLUM11G13740 OGLUM11G13780 OGLUM11G13790 OGLUM11G13800 OGLUM11G13840 OGLUM11G13860 OGLUM11G13910 OGLUM11G14010 OGLUM11G14080 OGLUM11G14100 OGLUM11G14110 OGLUM11G14150 OGLUM11G14170 OGLUM11G14260 OGLUM11G14320 OGLUM11G14340 OGLUM11G14360
OGLUM11G14390 OGLUM11G14400 OGLUM11G14420 OGLUM11G14450 OGLUM11G14480 OGLUM11G14490 OGLUM11G14500 OGLUM11G14540 OGLUM11G14550 OGLUM11G14570 OGLUM11G14600 OGLUM11G14640 OGLUM11G14680 OGLUM11G14690 OGLUM11G14710 OGLUM11G14730 OGLUM11G14740 OGLUM11G14790 OGLUM11G14800 OGLUM11G14820 OGLUM11G14830 OGLUM11G14890 OGLUM11G14900 OGLUM11G14940 OGLUM11G14960
OGLUM11G14970 OGLUM11G14980 OGLUM11G15000 OGLUM11G15030 OGLUM11G15050 OGLUM11G15060 OGLUM11G15080 OGLUM11G15100 OGLUM11G15130 OGLUM11G15210 OGLUM11G15260 OGLUM11G15290 OGLUM11G15330 OGLUM11G15340 OGLUM11G15360 OGLUM11G15390 OGLUM11G15410 OGLUM11G15420 OGLUM11G15430 OGLUM11G15440 OGLUM11G15480 OGLUM11G15490 OGLUM11G15520 OGLUM11G15550 OGLUM11G15600
OGLUM11G15630 OGLUM11G15650 OGLUM11G15670 OGLUM11G15680 OGLUM11G15710 OGLUM11G15740 OGLUM11G15760 OGLUM11G15780 OGLUM11G15810 OGLUM11G15830 OGLUM11G15840 OGLUM11G15850 OGLUM11G15910 OGLUM11G15950 OGLUM11G15960 OGLUM11G15970 OGLUM11G15990 OGLUM11G16000 OGLUM11G16010 OGLUM11G16020 OGLUM11G16030 OGLUM11G16040 OGLUM11G16050 OGLUM11G16090 OGLUM11G16100
OGLUM11G16120 OGLUM11G16150 OGLUM11G16160 OGLUM11G16290 OGLUM11G16330 OGLUM11G16350 OGLUM11G16490 OGLUM11G16520 OGLUM11G16570 OGLUM11G16610 OGLUM11G16680 OGLUM11G16740 OGLUM11G16770 OGLUM11G16790 OGLUM11G16810 OGLUM11G16840 OGLUM11G16850 OGLUM11G16860 OGLUM11G16880 OGLUM11G16900 OGLUM11G16910 OGLUM11G16930 OGLUM11G17060 OGLUM11G17070 OGLUM11G17080
OGLUM11G17090 OGLUM11G17180 OGLUM11G17190 OGLUM11G17200 OGLUM11G17230 OGLUM11G17240 OGLUM11G17280 OGLUM11G17290 OGLUM11G17320 OGLUM11G17330 OGLUM11G17350 OGLUM11G17450 OGLUM11G17460 OGLUM11G17510 OGLUM11G17560 OGLUM11G17580 OGLUM11G17630 OGLUM11G17640 OGLUM11G17650 OGLUM11G17660 OGLUM11G17690 OGLUM11G17710 OGLUM11G17740 OGLUM11G17770 OGLUM11G17800
OGLUM11G17810 OGLUM11G17830 OGLUM11G17840 OGLUM11G17860 OGLUM11G17870 OGLUM11G17890 OGLUM11G17980 OGLUM11G18030 OGLUM11G18050 OGLUM11G18060 OGLUM11G18110 OGLUM11G18120 OGLUM11G18140 OGLUM11G18150 OGLUM11G18170 OGLUM11G18180 OGLUM11G18250 OGLUM11G18270 OGLUM11G18280 OGLUM11G18310 OGLUM11G18350 OGLUM11G18420 OGLUM11G18530 OGLUM11G18540 OGLUM11G18580
OGLUM11G18590 OGLUM11G18600 OGLUM11G18610 OGLUM11G18630 OGLUM11G18640 OGLUM11G18660 OGLUM11G18690 OGLUM11G18700 OGLUM11G18730 OGLUM11G18770 OGLUM11G18790 OGLUM11G18900 OGLUM11G18950 OGLUM11G18960 OGLUM11G18970 OGLUM11G18980 OGLUM11G19040 OGLUM11G19050 OGLUM11G19070 OGLUM11G19110 OGLUM11G19160 OGLUM11G19200 OGLUM11G19210 OGLUM11G19220 OGLUM11G19230
OGLUM11G19240 OGLUM11G19290 OGLUM11G19310 OGLUM11G19350 OGLUM11G19460 OGLUM11G19480 OGLUM11G19490 OGLUM11G19530 OGLUM11G19570 OGLUM11G19580 OGLUM11G19590 OGLUM11G19600 OGLUM11G19610 OGLUM11G19650 OGLUM11G19660 OGLUM11G19680 OGLUM11G19800 OGLUM11G19860 OGLUM11G19870 OGLUM11G19900 OGLUM11G19930 OGLUM11G20030 OGLUM11G20040 OGLUM11G20070 OGLUM11G20080
OGLUM11G20090 OGLUM11G20100 OGLUM11G20130 OGLUM11G20160 OGLUM11G20190 OGLUM11G20250 OGLUM11G20280 OGLUM11G20350 OGLUM11G20360 OGLUM11G20430 OGLUM11G20450 OGLUM11G20460 OGLUM11G20470 OGLUM11G20500 OGLUM11G20550 OGLUM11G20560 OGLUM11G20580 OGLUM11G20630 OGLUM11G20640 OGLUM11G20650 OGLUM11G20690 OGLUM11G20720 OGLUM11G20830 OGLUM11G20840 OGLUM11G20970
OGLUM11G20980 OGLUM11G20990 OGLUM11G21020 OGLUM11G21030 OGLUM11G21040 OGLUM11G21070 OGLUM11G21080 OGLUM11G21100 OGLUM11G21140 OGLUM11G21220 OGLUM11G21240 OGLUM11G21270 OGLUM11G21350 OGLUM11G21360 OGLUM11G21440 OGLUM11G21510 OGLUM11G21560 OGLUM11G21590 OGLUM11G21600 OGLUM11G21630 OGLUM11G21650 OGLUM11G21700 OGLUM11G21710 OGLUM11G21730 OGLUM11G21740
OGLUM11G21840 OGLUM11G21950 OGLUM11G21980 OGLUM11G21990 OGLUM11G22040 OGLUM11G22060 OGLUM11G22090 OGLUM11G22110 OGLUM11G22120 OGLUM11G22130 OGLUM11G22140 OGLUM11G22170 OGLUM11G22190 OGLUM11G22310 OGLUM11G22320 OGLUM11G22350 OGLUM11G22390 OGLUM11G22490 OGLUM11G22530 OGLUM11G22590 OGLUM11G22600 OGLUM11G22660 OGLUM11G22670 OGLUM11G22680 OGLUM11G22700
OGLUM11G22760 OGLUM11G22790 OGLUM11G22800 OGLUM11G22820 OGLUM11G22830 OGLUM11G22840 OGLUM11G22910 OGLUM11G22940 OGLUM11G22960 OGLUM11G22970 OGLUM11G23010 OGLUM11G23030 OGLUM12G00020 OGLUM12G00030 OGLUM12G00050 OGLUM12G00060 OGLUM12G00070 OGLUM12G00190 OGLUM12G00240 OGLUM12G00320 OGLUM12G00350 OGLUM12G00380 OGLUM12G00400 OGLUM12G00450 OGLUM12G00480
OGLUM12G00500 OGLUM12G00590 OGLUM12G00600 OGLUM12G00610 OGLUM12G00620 OGLUM12G00640 OGLUM12G00650 OGLUM12G00720 OGLUM12G00760 OGLUM12G00770 OGLUM12G00790 OGLUM12G00800 OGLUM12G00810 OGLUM12G00830 OGLUM12G00850 OGLUM12G00900 OGLUM12G01040 OGLUM12G01160 OGLUM12G01250 OGLUM12G01370 OGLUM12G01410 OGLUM12G01420 OGLUM12G01430 OGLUM12G01440 OGLUM12G01460
OGLUM12G01470 OGLUM12G01480 OGLUM12G01500 OGLUM12G01540 OGLUM12G01580 OGLUM12G01590 OGLUM12G01600 OGLUM12G01620 OGLUM12G01640 OGLUM12G01650 OGLUM12G01700 OGLUM12G01710 OGLUM12G01780 OGLUM12G01790 OGLUM12G01810 OGLUM12G01840 OGLUM12G01860 OGLUM12G01920 OGLUM12G01930 OGLUM12G01940 OGLUM12G01980 OGLUM12G02000 OGLUM12G02010 OGLUM12G02030 OGLUM12G02060
OGLUM12G02080 OGLUM12G02200 OGLUM12G02310 OGLUM12G02350 OGLUM12G02400 OGLUM12G02460 OGLUM12G02510 OGLUM12G02560 OGLUM12G02580 OGLUM12G02620 OGLUM12G02660 OGLUM12G02680 OGLUM12G02710 OGLUM12G02790 OGLUM12G02800 OGLUM12G02830 OGLUM12G02870 OGLUM12G02880 OGLUM12G02910 OGLUM12G03000 OGLUM12G03040 OGLUM12G03050 OGLUM12G03070 OGLUM12G03090 OGLUM12G03110
OGLUM12G03120 OGLUM12G03180 OGLUM12G03190 OGLUM12G03260 OGLUM12G03300 OGLUM12G03350 OGLUM12G03380 OGLUM12G03430 OGLUM12G03470 OGLUM12G03490 OGLUM12G03510 OGLUM12G03520 OGLUM12G03530 OGLUM12G03550 OGLUM12G03570 OGLUM12G03610 OGLUM12G03620 OGLUM12G03640 OGLUM12G03660 OGLUM12G03670 OGLUM12G03680 OGLUM12G03690 OGLUM12G03710 OGLUM12G03720 OGLUM12G03760
OGLUM12G03770 OGLUM12G03800 OGLUM12G03810 OGLUM12G03860 OGLUM12G03880 OGLUM12G03910 OGLUM12G03980 OGLUM12G04010 OGLUM12G04050 OGLUM12G04090 OGLUM12G04100 OGLUM12G04110 OGLUM12G04120 OGLUM12G04140 OGLUM12G04190 OGLUM12G04210 OGLUM12G04220 OGLUM12G04230 OGLUM12G04260 OGLUM12G04270 OGLUM12G04280 OGLUM12G04290 OGLUM12G04300 OGLUM12G04320 OGLUM12G04340
OGLUM12G04350 OGLUM12G04370 OGLUM12G04410 OGLUM12G04450 OGLUM12G04470 OGLUM12G04480 OGLUM12G04510 OGLUM12G04520 OGLUM12G04570 OGLUM12G04630 OGLUM12G04650 OGLUM12G04690 OGLUM12G04710 OGLUM12G04760 OGLUM12G04810 OGLUM12G04830 OGLUM12G04850 OGLUM12G04870 OGLUM12G04880 OGLUM12G04890 OGLUM12G04930 OGLUM12G04940 OGLUM12G04960 OGLUM12G04990 OGLUM12G05000
OGLUM12G05130 OGLUM12G05140 OGLUM12G05150 OGLUM12G05190 OGLUM12G05210 OGLUM12G05250 OGLUM12G05260 OGLUM12G05270 OGLUM12G05280 OGLUM12G05350 OGLUM12G05400 OGLUM12G05420 OGLUM12G05450 OGLUM12G05460 OGLUM12G05480 OGLUM12G05500 OGLUM12G05520 OGLUM12G05570 OGLUM12G05610 OGLUM12G05660 OGLUM12G05670 OGLUM12G05690 OGLUM12G05700 OGLUM12G05720 OGLUM12G05770
OGLUM12G05780 OGLUM12G05790 OGLUM12G05800 OGLUM12G05880 OGLUM12G05890 OGLUM12G05900 OGLUM12G05930 OGLUM12G05970 OGLUM12G06030 OGLUM12G06040 OGLUM12G06070 OGLUM12G06100 OGLUM12G06110 OGLUM12G06160 OGLUM12G06190 OGLUM12G06200 OGLUM12G06210 OGLUM12G06250 OGLUM12G06290 OGLUM12G06310 OGLUM12G06350 OGLUM12G06450 OGLUM12G06480 OGLUM12G06500 OGLUM12G06530
OGLUM12G06590 OGLUM12G06600 OGLUM12G06610 OGLUM12G06630 OGLUM12G06640 OGLUM12G06670 OGLUM12G06680 OGLUM12G06690 OGLUM12G06700 OGLUM12G06840 OGLUM12G06860 OGLUM12G06900 OGLUM12G06910 OGLUM12G06960 OGLUM12G06980 OGLUM12G07000 OGLUM12G07020 OGLUM12G07030 OGLUM12G07070 OGLUM12G07080 OGLUM12G07120 OGLUM12G07270 OGLUM12G07320 OGLUM12G07330 OGLUM12G07400
OGLUM12G07440 OGLUM12G07450 OGLUM12G07540 OGLUM12G07560 OGLUM12G07590 OGLUM12G07610 OGLUM12G07640 OGLUM12G07650 OGLUM12G07700 OGLUM12G07730 OGLUM12G07770 OGLUM12G07820 OGLUM12G07890 OGLUM12G07900 OGLUM12G07970 OGLUM12G07980 OGLUM12G08000 OGLUM12G08020 OGLUM12G08040 OGLUM12G08060 OGLUM12G08070 OGLUM12G08080 OGLUM12G08100 OGLUM12G08140 OGLUM12G08220
OGLUM12G08230 OGLUM12G08250 OGLUM12G08300 OGLUM12G08340 OGLUM12G08390 OGLUM12G08430 OGLUM12G08440 OGLUM12G08460 OGLUM12G08490 OGLUM12G08500 OGLUM12G08510 OGLUM12G08530 OGLUM12G08540 OGLUM12G08590 OGLUM12G08600 OGLUM12G08620 OGLUM12G08630 OGLUM12G08840 OGLUM12G08870 OGLUM12G08900 OGLUM12G08910 OGLUM12G08920 OGLUM12G08980 OGLUM12G09010 OGLUM12G09040
OGLUM12G09140 OGLUM12G09150 OGLUM12G09230 OGLUM12G09240 OGLUM12G09270 OGLUM12G09280 OGLUM12G09290 OGLUM12G09300 OGLUM12G09320 OGLUM12G09330 OGLUM12G09340 OGLUM12G09350 OGLUM12G09370 OGLUM12G09390 OGLUM12G09430 OGLUM12G09440 OGLUM12G09520 OGLUM12G09600 OGLUM12G09650 OGLUM12G09670 OGLUM12G09700 OGLUM12G09720 OGLUM12G09750 OGLUM12G09760 OGLUM12G09770
OGLUM12G09780 OGLUM12G09790 OGLUM12G09810 OGLUM12G09820 OGLUM12G09840 OGLUM12G09850 OGLUM12G09880 OGLUM12G09940 OGLUM12G10000 OGLUM12G10010 OGLUM12G10090 OGLUM12G10110 OGLUM12G10130 OGLUM12G10140 OGLUM12G10150 OGLUM12G10180 OGLUM12G10190 OGLUM12G10240 OGLUM12G10250 OGLUM12G10270 OGLUM12G10350 OGLUM12G10380 OGLUM12G10420 OGLUM12G10450 OGLUM12G10490
OGLUM12G10510 OGLUM12G10520 OGLUM12G10560 OGLUM12G10590 OGLUM12G10620 OGLUM12G10660 OGLUM12G10680 OGLUM12G10690 OGLUM12G10700 OGLUM12G10820 OGLUM12G10860 OGLUM12G10890 OGLUM12G10950 OGLUM12G10970 OGLUM12G11000 OGLUM12G11050 OGLUM12G11210 OGLUM12G11230 OGLUM12G11250 OGLUM12G11260 OGLUM12G11280 OGLUM12G11310 OGLUM12G11360 OGLUM12G11430 OGLUM12G11470
OGLUM12G11520 OGLUM12G11580 OGLUM12G11600 OGLUM12G11620 OGLUM12G11640 OGLUM12G11650 OGLUM12G11740 OGLUM12G11810 OGLUM12G11830 OGLUM12G11870 OGLUM12G11990 OGLUM12G12050 OGLUM12G12070 OGLUM12G12090 OGLUM12G12100 OGLUM12G12160 OGLUM12G12210 OGLUM12G12220 OGLUM12G12260 OGLUM12G12300 OGLUM12G12310 OGLUM12G12420 OGLUM12G12440 OGLUM12G12450 OGLUM12G12460
OGLUM12G12470 OGLUM12G12480 OGLUM12G12490 OGLUM12G12500 OGLUM12G12510 OGLUM12G12530 OGLUM12G12540 OGLUM12G12590 OGLUM12G12610 OGLUM12G12650 OGLUM12G12660 OGLUM12G12670 OGLUM12G12760 OGLUM12G12870 OGLUM12G12900 OGLUM12G12990 OGLUM12G13000 OGLUM12G13030 OGLUM12G13080 OGLUM12G13110 OGLUM12G13150 OGLUM12G13160 OGLUM12G13220 OGLUM12G13230 OGLUM12G13240
OGLUM12G13250 OGLUM12G13290 OGLUM12G13310 OGLUM12G13320 OGLUM12G13350 OGLUM12G13390 OGLUM12G13420 OGLUM12G13440 OGLUM12G13490 OGLUM12G13520 OGLUM12G13560 OGLUM12G13570 OGLUM12G13670 OGLUM12G13700 OGLUM12G13710 OGLUM12G13720 OGLUM12G13780 OGLUM12G13790 OGLUM12G13830 OGLUM12G13840 OGLUM12G13880 OGLUM12G13940 OGLUM12G13980 OGLUM12G14000 OGLUM12G14050
OGLUM12G14060 OGLUM12G14080 OGLUM12G14100 OGLUM12G14110 OGLUM12G14140 OGLUM12G14180 OGLUM12G14250 OGLUM12G14260 OGLUM12G14280 OGLUM12G14290 OGLUM12G14300 OGLUM12G14310 OGLUM12G14320 OGLUM12G14360 OGLUM12G14370 OGLUM12G14400 OGLUM12G14460 OGLUM12G14510 OGLUM12G14520 OGLUM12G14600 OGLUM12G14630 OGLUM12G14640 OGLUM12G14680 OGLUM12G14720 OGLUM12G14740
OGLUM12G14750 OGLUM12G14760 OGLUM12G14770 OGLUM12G14810 OGLUM12G14840 OGLUM12G14850 OGLUM12G14910 OGLUM12G14920 OGLUM12G14950 OGLUM12G14980 OGLUM12G14990 OGLUM12G15000 OGLUM12G15020 OGLUM12G15050 OGLUM12G15080 OGLUM12G15090 OGLUM12G15110 OGLUM12G15130 OGLUM12G15200 OGLUM12G15210 OGLUM12G15220 OGLUM12G15300 OGLUM12G15310 OGLUM12G15330 OGLUM12G15350
OGLUM12G15360 OGLUM12G15380 OGLUM12G15400 OGLUM12G15410 OGLUM12G15530 OGLUM12G15580 OGLUM12G15590 OGLUM12G15610 OGLUM12G15620 OGLUM12G15660 OGLUM12G15680 OGLUM12G15700 OGLUM12G15710 OGLUM12G15760 OGLUM12G15790 OGLUM12G15800 OGLUM12G15820 OGLUM12G15860 OGLUM12G15870 OGLUM12G15880 OGLUM12G15910 OGLUM12G15920 OGLUM12G15930 OGLUM12G15940 OGLUM12G15960
OGLUM12G15970 OGLUM12G15990 OGLUM12G16110 OGLUM12G16140 OGLUM12G16150 OGLUM12G16180 OGLUM12G16190 OGLUM12G16210 OGLUM12G16230 OGLUM12G16260 OGLUM12G16300 OGLUM12G16310 OGLUM12G16320 OGLUM12G16360 OGLUM12G16370 OGLUM12G16390 OGLUM12G16400 OGLUM12G16410 OGLUM12G16420 OGLUM12G16460 OGLUM12G16480 OGLUM12G16500 OGLUM12G16540 OGLUM12G16560 OGLUM12G16570
OGLUM12G16610 OGLUM12G16670 OGLUM12G16730 OGLUM12G16800 OGLUM12G16810 OGLUM12G16890 OGLUM12G16900 OGLUM12G16930 OGLUM12G16970 OGLUM12G16980 OGLUM12G16990 OGLUM12G17040 OGLUM12G17080 OGLUM12G17090 OGLUM12G17100 OGLUM12G17110 OGLUM12G17120 OGLUM12G17130 OGLUM12G17160 OGLUM12G17180 OGLUM12G17260 OGLUM12G17280 OGLUM12G17300 OGLUM12G17310 OGLUM12G17340
OGLUM12G17350 OGLUM12G17360 OGLUM12G17370 OGLUM12G17380 OGLUM12G17480 OGLUM12G17490 OGLUM12G17540 OGLUM12G17580 OGLUM12G17600 OGLUM12G17610 OGLUM12G17620 OGLUM12G17640 OGLUM12G17660 OGLUM12G17690 OGLUM12G17700 OGLUM12G17710 OGLUM12G17730 OGLUM12G17740 OGLUM12G17770 OGLUM12G17800 OGLUM12G17810 OGLUM12G17860 OGLUM12G17870 OGLUM12G17880 OGLUM12G17940
OGLUM12G17950 OGLUM12G17990 OGLUM12G18010 OGLUM12G18080 OGLUM12G18120 OGLUM12G18130 OGLUM12G18140 OGLUM12G18170 OGLUM12G18210 OGLUM12G18220 OGLUM12G18230 OGLUM12G18240 OGLUM12G18250 OGLUM12G18260 OGLUM12G18270 OGLUM12G18290 OGLUM12G18330 OGLUM12G18340 OGLUM12G18390 OGLUM12G18400 OGLUM12G18420 OGLUM12G18460 OGLUM12G18550 OGLUM12G18580 OGLUM12G18590
OGLUM12G18630 OGLUM12G18700 OGLUM12G18710 OGLUM12G18730 OGLUM12G18740 OGLUM12G18780 OGLUM12G18870 OGLUM12G18980 OGLUM12G18990 OGLUM12G19000 OGLUM12G19040 OGLUM12G19070 OGLUM12G19100 OGLUM12G19110 OGLUM12G19140 OGLUM12G19150 OGLUM12G19170 OGLUM12G19200 OGLUM12G19210 OGLUM12G19250 OGLUM12G19260 OGLUM12G19280 OGLUM12G19290 OGLUM12G19300 OGLUM12G19380
OGLUM12G19410 OGLUM12G19440 OGLUM12G19450 OGLUM12G19460 OGLUM12G19480 OGLUM12G19510 OGLUM12G19530 OGLUM12G19540 OGLUM12G19550 OGLUM12G19560 OGLUM12G19570 OGLUM12G19600 OGLUM12G19630 OGLUM12G19670 OGLUM12G19710 OGLUM12G19750 OGLUM12G19780 OGLUM12G19810 OGLUM12G19850 OGLUM12G19870 OGLUM12G19880 OGLUM12G19900 OGLUM12G19920 OGLUM12G19930 OGLUM12G19950
OGLUM12G19960 OGLUM12G20000 OGLUM12G20030 OGLUM12G20040 OGLUM12G20060 OGLUM12G20070 OGLUM12G20080 OGLUM12G20120 OGLUM12G20130 OGLUM12G20170 OGLUM12G20190 OGLUM12G20200 OGLUM12G20220 OGLUM12G20250 OGLUM12G20270 OGLUM12G20280 OGLUM12G20310 OGLUM12G20330 OGLUM12G20410 OGLUM12G20420 OGLUM12G20450 OGLUM12G20460 OGLUM12G20480 OGLUM12G20490 OGLUM12G20500
OGLUM12G20510 OGLUM12G20520 OGLUM12G20550 OGLUM12G20560 OGLUM12G20580 OGLUM12G20610 OGLUM12G20620 OGLUM12G20650 OGLUM12G20660 OGLUM12G20670 OGLUM12G20700 OGLUM12G20710 OGLUM12G20770 OGLUM12G20810 OGLUM12G20820 OGLUM12G20880 OGLUM12G20890 OGLUM12G20900 OGLUM12G20950 OGLUM12G20960 OGLUM12G20970 OGLUM12G20980 OGLUM12G20990 OGLUM12G21000 OGLUM12G21020
OGLUM12G21040 OGLUM12G21050 OGLUM12G21060 OGLUM12G21070 OGLUM12G21120 OGLUM12G21140 OGLUM12G21150 OGLUM12G21160 OGLUM12G21230 OGLUM12G21320 OGLUM12G21330 OGLUM12G21340 OGLUM12G21350 OGLUM12G21420 OGLUM12G21430 OGLUM12G21440 OGLUM12G21460 OGLUM12G21470 OGLUM12G21540 OGLUM12G21570 OGLUM12G21610 OGLUM12G21630 OGLUM12G21640 OGLUM12G21690 OGLUM12G21730
OGLUM12G21800 OGLUM12G21810 OGLUM12G21820 OGLUM12G21830 OGLUM12G21880 OGLUM12G21930 OGLUM12G21940 OGLUM12G21950 OGLUM12G22040 OGLUM12G22100 OGLUM12G22110

Regulon: OGLUM03G05490 targets
